Pathway: Two-component system - Rhizobium leguminosarum bv. trifolii CB782
KEGG pathway rlu02020
Organism: Rhizobium leguminosarum bv. trifolii CB782 (Prokaryotes > Bacteria > Alphaproteobacteria > Rhizobium)
Genes are placed on KEGG's reference pathway by orthology. The organism may not use every step.
Class: Environmental Information Processing > Signal transduction

[Interactions and regulation (reference wiring, genes placed by orthology)]
* Orthophosphate is linked to RLEG12_12115 [phoR] (relation type not given).
* RLEG12_12115 [phoR] activates RLEG12_12145 [phoB] by phosphorylation.
* RLEG12_12145 [phoB] induces expression of RLEG12_31115 [ALP].
* Potassium cation is linked to RLEG12_24945 [envZ] (relation type not given).
* RLEG12_24945 [envZ] activates RLEG12_10090 [ompR]/RLEG12_24950 [ompR] by phosphorylation.
* RLEG12_05140 [cpxR] induces expression of RLEG12_15175 [degP]/RLEG12_15975 [degP]/RLEG12_23810 [degP].
* Potassium cation activates RLEG12_02925 [kdpD].
* RLEG12_02925 [kdpD] activates RLEG12_02930 [kdpE] by phosphorylation.
* RLEG12_02930 [kdpE] induces expression of RLEG12_02910 [kdpA], RLEG12_02915 [kdpB] and RLEG12_02920 [kdpC].
* RLEG12_03755 [tctE]/RLEG12_28130 [tctE] activates RLEG12_03750 [tctD]/RLEG12_28125 [tctD] by phosphorylation.
* RLEG12_03750 [tctD]/RLEG12_28125 [tctD] induces expression of RLEG12_27310 [tctA]/RLEG12_28095 [tctA], RLEG12_27315 [tctB]/RLEG12_28100 [tctB] and RLEG12_27320 [tctC]/RLEG12_28105 [tctC].
* RLEG12_11470 [glnD] activates RLEG12_20010 [glnB].
* RLEG12_20010 [glnB] activates RLEG12_19565 [glnL].
* RLEG12_19565 [glnL] activates RLEG12_19570 [glnG] by phosphorylation.
* RLEG12_19570 [glnG] induces expression of glnA group (glnA, RLEG12_01965 [glnA], RLEG12_13195 [glnA], RLEG12_16105 [glnA], RLEG12_24280 [glnA], RLEG12_25450 [glnA]).
* Nitrogen is linked to RLEG12_19565 [glnL] and RLEG12_19580 [ntrY] (relation type not given).
* RLEG12_19580 [ntrY] activates RLEG12_19585 [ntrX] by phosphorylation.
* RLEG12_19585 [ntrX] induces expression of RLEG12_00305 [nifA].
* Succinate/(S)-Malate/L-Aspartate is linked to RLEG12_24805 [dctB]/RLEG12_27330 [dctB] (relation type not given).
* RLEG12_24805 [dctB]/RLEG12_27330 [dctB] activates RLEG12_24810 [dctD]/RLEG12_27325 [dctD] by phosphorylation.
* RLEG12_24810 [dctD]/RLEG12_27325 [dctD] induces expression of RLEG12_24800 [dctA].
* RLEG12_31450 [chvG] activates RLEG12_31455 [chvI] by phosphorylation.
* The complex of RLEG12_12850 [cheA] + RLEG12_10350 [tsr] group (RLEG12_10350 [tsr], RLEG12_03820 [mcp], RLEG12_03920 [mcp], RLEG12_04785 [mcp], RLEG12_05570 [mcp], RLEG12_07485 [mcp], RLEG12_11580 [mcp], RLEG12_11710 [mcp], RLEG12_12245 [mcp], RLEG12_12835 [mcp], RLEG12_13210 [mcp], RLEG12_13215 [mcp], RLEG12_14055 [mcp], RLEG12_14170 [mcp], RLEG12_14535 [mcp], RLEG12_15765 [mcp], RLEG12_21420 [mcp], RLEG12_22460 [mcp], RLEG12_27575 [mcp], RLEG12_29605 [mcp]) + RLEG12_12855 [cheW]/RLEG12_23990 [cheW]/RLEG12_29600 [cheW] activates RLEG12_12845 [cheY]/RLEG12_12870 [cheY]/RLEG12_26685 [cheY] and RLEG12_12865 [cheB] by phosphorylation.
* RLEG12_12865 [cheB] inhibits RLEG12_10350 [tsr] group by demethylation.
* RLEG12_12860 [cheR] activates RLEG12_10350 [tsr] group by methylation.
* RLEG12_15755 [divJ] activates RLEG12_17530 [pleD] and RLEG12_17525 [divK] by phosphorylation.
* RLEG12_17525 [divK] activates RLEG12_15995 [pleC]/RLEG12_21895 [pleC].
* RLEG12_17525 [divK] indirectly inhibits RLEG12_21230 [cckA].
* RLEG12_21230 [cckA] activates RLEG12_26690 [chpT] by phosphorylation.
* RLEG12_26690 [chpT] inhibits RLEG12_28045 [cpdR] by phosphorylation.
* RLEG12_26690 [chpT] activates RLEG12_26680 [ctrA] by phosphorylation.
* RLEG12_15995 [pleC]/RLEG12_21895 [pleC] activates RLEG12_17530 [pleD] by phosphorylation.
* RLEG12_17530 [pleD] is linked to 3',5'-Cyclic diGMP (relation type not given).
* fixJ induces expression of RLEG12_00305 [nifA] and RLEG12_27115 [fixK].
* RLEG12_31560 [regB] activates RLEG12_31555 [regA] by phosphorylation.
* RLEG12_31555 [regA] induces expression of RLEG12_09500 [CYC]/RLEG12_22890 [CYC]/RLEG12_31990 [CYC], RLEG12_00305 [nifA], RLEG12_25100 [UQCRFS1], RLEG12_25095 [CYTB], RLEG12_25090 [CYC1], RLEG12_00600 [ccoN], RLEG12_00595 [ccoO], RLEG12_00590 [ccoQ], RLEG12_00585 [ccoP]/RLEG12_09475 [ccoP], RLEG12_06765 [cydA], RLEG12_06770 [cydB] and RLEG12_06775 [cydX].

[Genes]
* RLEG12_12115: histidine kinase [K07636; EC 2.7.13.3]
* RLEG12_12145: chemotaxis protein CheY [K07657]
* RLEG12_31115: alkaline phosphatase [K01077; EC 3.1.3.1]
* RLEG12_20140: Adrenodoxin reductase [K01113; EC 3.1.3.1]
* RLEG12_12120: phosphonate ABC transporter substrate-binding protein [K02040]
* RLEG12_24945: ATPase [K07638; EC 2.7.13.3]
* RLEG12_10090: regulator [K07659]
* RLEG12_24950: chemotaxis protein CheY [K07659]
* RLEG12_05140: chemotaxis protein CheY [K07662]
* RLEG12_15175: serine protease [K04771; EC 3.4.21.107]
* RLEG12_15975: serine protease [K04771; EC 3.4.21.107]
* RLEG12_23810: serine protease [K04771; EC 3.4.21.107]
* RLEG12_16045: hemolysin secretion protein D [K07799]
* RLEG12_16040: multidrug transporter [K07788]
* RLEG12_13010: flagellin [K02406]
* RLEG12_13015: flagellin [K02406]
* RLEG12_13020: flagellin [K02406]
* RLEG12_13025: flagellin [K02406]
* RLEG12_23890: flagellin C protein [K02406]
* RLEG12_31210: flagellin [K02406]
* RLEG12_12925: flagellar motor protein MotA [K02556]
* RLEG12_02925: histidine kinase [K07646; EC 2.7.13.3]
* RLEG12_02930: Fis family transcriptional regulator [K07667]
* RLEG12_02910: ATPase [K01546]
* RLEG12_02915: potassium-transporting ATPase subunit B [K01547; EC 7.2.2.6]
* RLEG12_02920: ATPase [K01548]
* RLEG12_03755: histidine kinase [K07649; EC 2.7.13.3]
* RLEG12_28130: histidine kinase [K07649; EC 2.7.13.3]
* RLEG12_03750: transcriptional regulator [K07774]
* RLEG12_28125: XRE family transcriptional regulator [K07774]
* RLEG12_27310: hypothetical protein [K07793]
* RLEG12_28095: tripartite tricarboxylate transporter TctA [K07793]
* RLEG12_27315: membrane protein [K07794]
* RLEG12_28100: C4-dicarboxylate ABC transporter [K07794]
* RLEG12_27320: hypothetical protein [K07795]
* RLEG12_28105: C4-dicarboxylate ABC transporter substrate-binding protein [K07795]
* RLEG12_17195: heme A synthase [K02259; EC 1.17.99.9]
* RLEG12_11325: chromosomal replication initiation protein [K02313]
* RLEG12_27625: lysyl-tRNA synthetase [K14205; EC 2.3.2.3]
* RLEG12_31450: histidine kinase [K14980; EC 2.7.13.3]
* RLEG12_31455: transcriptional regulator [K14981]
* RLEG12_05155: citrate lyase [K01644; EC 4.1.3.34]
* RLEG12_31060: ATP-binding protein [K01644; EC 4.1.3.34]
* RLEG12_05590: LuxR family transcriptional regulator [K07684]
* RLEG12_18070: chemotaxis protein CheY [K07684]
* RLEG12_30795: LuxR family transcriptional regulator [K07782]
* ampC (RLEG12_25990): beta-lactamase [K01467; EC 3.5.2.6]
* RLEG12_15835: fatty acid desaturase [K10255; EC 1.14.19.23, 1.14.19.45]
* RLEG12_29095: pilus protein [K02651]
* RLEG12_32345: PilA pilus assembly protein [K02651]
* RLEG12_32355: Flp pilus assembly protein CpaB [K02279]
* RLEG12_32360: pilus assembly protein CpaC [K02280]
* RLEG12_32370: CtpF protein [K02282]
* RLEG12_01785: pilus biosynthesis protein [K02283; EC 7.4.2.8]
* RLEG12_01835: tight adherence protein [K02283; EC 7.4.2.8]
* RLEG12_32375: CpaF protein secretory protein kinase [K02283; EC 7.4.2.8]
* RLEG12_01780: membrane protein [K12510]
* RLEG12_32380: pilus assembly protein [K12510]
* RLEG12_01775: pilus assembly protein [K12511]
* RLEG12_32385: type II secretion system protein [K12511]
* RLEG12_11470: PII uridylyl-transferase [K00990; EC 2.7.7.59]
* RLEG12_20010: nitrogen regulatory protein P-II 1 [K04751]
* RLEG12_19565: ATPase [K07708; EC 2.7.13.3]
* RLEG12_19570: chemotaxis protein CheY [K07712]
* RLEG12_01965: glutamine synthetase [K01915; EC 6.3.1.2]
* RLEG12_13195: glutamine synthetase [K01915; EC 6.3.1.2]
* RLEG12_16105: glutamine synthetase [K01915; EC 6.3.1.2]
* glnA (RLEG12_20005): glutamine synthetase [K01915; EC 6.3.1.2]
* RLEG12_24280: glutamine synthetase [K01915; EC 6.3.1.2]
* RLEG12_25450: glutamine synthetase [K01915; EC 6.3.1.2]
* RLEG12_19580: ATPase [K13598; EC 2.7.13.3]
* RLEG12_19585: ATPase AAA [K13599]
* RLEG12_00305: regulatory protein [K02584]
* RLEG12_05195: acetyl-CoA acetyltransferase [K00626; EC 2.3.1.9]
* RLEG12_06280: acetyl-CoA acetyltransferase [K00626; EC 2.3.1.9]
* RLEG12_12395: 3-ketoacyl-CoA thiolase [K00626; EC 2.3.1.9]
* RLEG12_30705: acetyl-CoA acetyltransferase [K00626; EC 2.3.1.9]
* RLEG12_24805: ATPase [K10125; EC 2.7.13.3]
* RLEG12_27330: histidine kinase [K10125; EC 2.7.13.3]
* RLEG12_24810: Fis family transcriptional regulator [K10126]
* RLEG12_27325: Fis family transcriptional regulator [K10126]
* RLEG12_24800: C4-dicarboxylate ABC transporter [K11103]
* RLEG12_00280: RNA polymerase sigma54 factor [K03092]
* RLEG12_11560: RNA polymerase sigma54 factor [K03092]
* RLEG12_12860: chemotaxis protein [K00575; EC 2.1.1.80]
* RLEG12_03820: chemotaxis protein [K03406]
* RLEG12_03920: chemotaxis protein [K03406]
* RLEG12_04785: chemotaxis protein [K03406]
* RLEG12_05570: chemotaxis protein [K03406]
* RLEG12_07485: methyl-accepting chemotaxis protein [K03406]
* RLEG12_11580: chemotaxis protein [K03406]
* RLEG12_11710: methyl-accepting chemotaxis protein [K03406]
* RLEG12_12245: chemotaxis protein [K03406]
* RLEG12_12835: chemotaxis protein [K03406]
* RLEG12_13210: chemotaxis protein [K03406]
* RLEG12_13215: chemotaxis protein [K03406]
* RLEG12_14055: chemotaxis protein [K03406]
* RLEG12_14170: chemotaxis protein [K03406]
* RLEG12_14535: chemotaxis protein [K03406]
* RLEG12_15765: MCP chemoreceptor protein [K03406]
* RLEG12_21420: chemotaxis protein [K03406]
* RLEG12_22460: chemotaxis protein [K03406]
* RLEG12_27575: chemotaxis protein [K03406]
* RLEG12_29605: chemotaxis protein [K03406]
* RLEG12_10350: chemotaxis protein [K05874]
* RLEG12_12855: chemotaxis protein CheW [K03408]
* RLEG12_23990: chemotaxis protein CheW [K03408]
* RLEG12_29600: chemotaxis protein CheW [K03408]
* RLEG12_12850: chemotaxis protein CheA [K03407; EC 2.7.13.3]
* RLEG12_12845: chemotaxis protein CheY [K03413]
* RLEG12_12870: chemotaxis protein CheY [K03413]
* RLEG12_26685: chemotaxis protein CheY [K03413]
* RLEG12_12865: chemotaxis protein [K03412; EC 3.1.1.61, 3.5.1.44]
* RLEG12_15995: histidine kinase [K07716; EC 2.7.13.3]
* RLEG12_21895: sensor histidine kinase [K07716; EC 2.7.13.3]
* RLEG12_17530: chemotaxis protein CheY [K02488; EC 2.7.7.65]
* RLEG12_15755: ATPase [K11357; EC 2.7.13.3]
* RLEG12_17525: chemotaxis protein CheY [K11443]
* RLEG12_21230: PAS sensor protein [K13587; EC 2.7.13.3]
* RLEG12_26690: histidine phosphotransferase [K13588]
* RLEG12_26680: chemotaxis protein CheY [K13584]
* RLEG12_28045: MFS transporter [K13589]
* RLEG12_10385: ABC transporter substrate-binding protein [K11688]
* RLEG12_18430: ABC transporter substrate-binding protein [K11688]
* RLEG12_28290: ABC transporter substrate-binding protein [K11688]
* RLEG12_10390: ABC transporter permease [K11689]
* RLEG12_28280: C4-dicarboxylate ABC transporter [K11689]
* RLEG12_10395: ABC transporter permease [K11690]
* RLEG12_28285: C4-dicarboxylate ABC transporter [K11690]
* RLEG12_18425: ABC transporter permease [K21393]
* fixJ (RLEG12_27055): chemotaxis protein CheY [K14987]
* RLEG12_27115: cAMP-binding protein [K15861]
* RLEG12_26945: Crp/Fnr family transcriptional regulator [K10914]
* RLEG12_27000: Crp/Fnr family transcriptional regulator [K10914]
* RLEG12_21155: glutaminase [K01425; EC 3.5.1.2]
* RLEG12_31560: ATPase [K15011; EC 2.7.13.3]
* RLEG12_31555: chemotaxis protein CheY [K15012]
* RLEG12_25100: ubiquinol-cytochrome C reductase [K00411; EC 7.1.1.8]
* RLEG12_25095: cytochrome B [K00412]
* RLEG12_25090: ribosomal protein P2 [K00413]
* RLEG12_09500: cytochrome C [K08738]
* RLEG12_22890: cytochrome C transmembrane protein [K08738]
* RLEG12_31990: cysteine desulfurase [K08738]
* RLEG12_00600: peptidase S41 [K00404; EC 7.1.1.9]
* RLEG12_00595: peptidase S41 [K00405]
* RLEG12_00590: FixQ1 nitrogen fixation protein [K00407]
* RLEG12_00585: cytochrome CBB3 [K00406]
* RLEG12_09475: hypothetical protein [K00406]
* RLEG12_06765: cytochrome BD oxidase subunit I [K00425; EC 7.1.1.7]
* RLEG12_06770: cytochrome BD oxidase subunit II [K00426; EC 7.1.1.7]
* RLEG12_06775: membrane protein [K00424; EC 7.1.1.7]
* RLEG12_07305: exopolysaccharide biosynthesis protein [K01991]
* RLEG12_10630: capsule polysaccharide transporter [K01991]
* RLEG12_17175: sugar ABC transporter substrate-binding protein [K01991]
* RLEG12_26165: sugar ABC transporter substrate-binding protein [K01991]
* RLEG12_30155: protein-tyrosine-phosphatase [K25307; EC 3.1.3.48]
* RLEG12_17180: chain-length determining protein [K16692; EC 2.7.10.3]
* RLEG12_31665: glycosyl hydrolase family 5 [K01179; EC 3.2.1.4]
* RLEG12_32470: cellulase [K01179; EC 3.2.1.4]
